Organism: Equus asinus. Proteins placed by automatic annotation (unreviewed entries).

Sub-pathway: 5-aminolevulinate from glycine
Step 1 of 1: 5-aminolevulinate synthase (EC 2.3.1.37). Genes: ALAS2 (A0A8C4LTX7), ALAS1 (A0A8C4LXW4)
  succinyl-CoA + glycine + H(+) = 5-aminolevulinate + CO2 + CoA [RHEA:12921]

Sub-pathway: coproporphyrinogen-III from 5-aminolevulinate
Step 1 of 4: porphobilinogen synthase (EC 4.2.1.24). Genes: ENSEASG00005022670.2 (A0A8C4MZA6)
  2 5-aminolevulinate = porphobilinogen + 2 H2O + H(+) [RHEA:24064]
Step 2 of 4: hydroxymethylbilane synthase (EC 2.5.1.61). Genes: HMBS (A0A8C4L677)
  4 porphobilinogen + H2O = hydroxymethylbilane + 4 NH4(+) [RHEA:13185]
Step 3 of 4: uroporphyrinogen-III synthase (EC 4.2.1.75). Genes: UROS (A0A8C4M559)
  hydroxymethylbilane = uroporphyrinogen III + H2O [RHEA:18965]
Step 4 of 4: uroporphyrinogen decarboxylase (EC 4.1.1.37). Genes: UROD (A0A8C4L1C8)
  uroporphyrinogen III + 4 H(+) = coproporphyrinogen III + 4 CO2 [RHEA:19865]
  uroporphyrinogen I + 4 H(+) = coproporphyrinogen I + 4 CO2 [RHEA:31239]

Sub-pathway: protoporphyrinogen-IX from coproporphyrinogen-III (O2 route)
Step 1 of 1: coproporphyrinogen oxidase (EC 1.3.3.3). Genes: CPOX (A0A8C4PMB5)
  coproporphyrinogen III + O2 + 2 H(+) = protoporphyrinogen IX + 2 CO2 + 2 H2O [RHEA:18257]

Sub-pathway: protoporphyrin-IX from protoporphyrinogen-IX
Step 1 of 1: protoporphyrinogen oxidase (EC 1.3.3.4). Genes: PPOX (A0A8C4LW03)
  protoporphyrinogen IX + 3 O2 = protoporphyrin IX + 3 H2O2 [RHEA:25576]

Pathway: protoporphyrin-IX biosynthesis (porphyrin-containing compound metabolism) in Equus asinus.
